Metabolism and regulation

Organism: Zea mays
Source: Plant Reactome R-ZMA-2744345; GO: metabolic process (GO:0008152)

Inferred computationally, by protein orthology, from the curated rice pathway; names of forms and residue numbers follow that pathway's proteins.

Child pathways:
- Generation of precursor metabolites and energy
- Amino acid metabolism
- Amine and polyamine biosynthesis
- Carbohydrate metabolism
- Cofactor biosyntheses
- Detoxification
- Hormone signaling, transport, and metabolism
- Secondary metabolism
- Fatty acid and lipid metabolism
- Inorganic nutrients metabolism
- Nucleotide metabolism
- Photorespiration

Members (sub-pathways included) (1254): A2, ABP4, ADH2, AGPLS3, ALS1, AMADH1A, AMADH1B, AMADH2, AO1, AO2, ARF21, ARF28, AUX13, AUX27, AUX6, CAD, CCD7, CCD8, CCR, CK1, CM1, CM2, COMT, CPPS2, CYN, CYP71Z18, CYP88A1, CesA-1, CesA-2, CesA-4, CesA-5, CesA-9, CesA10, CesA12, DMAS1, DRTS, GAPA, GAPC1, GAPC2, GAPC3, GLG1, GLN6, GLSF, GNAT3, GO1, GP, HDA108, HMT-1, HMT-2, HMT-3, Hds1, IDI2, ITPK1, IVR1, KDSB, LG2, LOC100037794, LOC100037797, LOC100101526, LOC100101527, LOC100101528, LOC100101531, LOC100125638, LOC100136828, LOC100136878, LOC100136881, LOC100136885, LOC100170236, LOC100170238, LOC100191140, LOC100191152, LOC100191165, LOC100191171, LOC100191176, LOC100191179, LOC100191189, LOC100191222, LOC100191255, LOC100191257, LOC100191265, LOC100191272, LOC100191280, LOC100191328, LOC100191445, LOC100191463, LOC100191478, LOC100191513, LOC100191549, LOC100191566, LOC100191581, LOC100191601, LOC100191625, LOC100191697, LOC100191728, LOC100191730, LOC100191754, LOC100191784, LOC100191787, LOC100191807, LOC100191816, LOC100191838, LOC100191841, LOC100191846, LOC100191860, LOC100191862, LOC100191875, LOC100191877, LOC100191900, LOC100191919, LOC100191922, LOC100191941, LOC100191942, LOC100191950, LOC100191972, LOC100191987, LOC100192004, LOC100192036, LOC100192060, LOC100192102, LOC100192351, LOC100192477, LOC100192485, LOC100192498, LOC100192575, LOC100192579, LOC100192594, LOC100192632, LOC100192647, LOC100192687, LOC100192757, LOC100192777, LOC100192819, LOC100192827, LOC100192876, LOC100192907, LOC100192912, LOC100192922, LOC100192987, LOC100193000, LOC100193048, LOC100193070, LOC100193096, LOC100193148, LOC100193185, LOC100193253, LOC100193303, LOC100193323, LOC100193334, LOC100193352, LOC100193398, LOC100193447, LOC100193467, LOC100193482, LOC100193522, LOC100193589, LOC100193605, LOC100193626, LOC100193660, LOC100193682, LOC100193694, LOC100193695, LOC100193709, LOC100193712, LOC100193757, LOC100193772, LOC100193858, LOC100193888, LOC100193934, LOC100193994, LOC100194039, LOC100194071, LOC100194072, LOC100194073, LOC100194079, LOC100194109, LOC100194128, LOC100194131, LOC100194132, LOC100194175, LOC100194237, LOC100194281, LOC100194297, LOC100194338, LOC100194360, LOC100194385, LOC100194386, LOC100194409, LOC100216586, LOC100216607, LOC100216609, LOC100216639, LOC100216649, LOC100216730, LOC100216731, LOC100216739, LOC100216767, LOC100216857, LOC100216900, LOC100216919, LOC100216929, LOC100217019, LOC100217040, LOC100217111, LOC100217223, LOC100217270, LOC100217271, LOC100272428, LOC100272439, LOC100272448, LOC100272499, LOC100272504, LOC100272511, LOC100272521, LOC100272575, LOC100272584, LOC100272600, LOC100272642, LOC100272668, LOC100272684, LOC100272716, LOC100272721, LOC100272744, LOC100272752, LOC100272756, LOC100272765, LOC100272767, LOC100272801, LOC100272824, LOC100272829, LOC100272842, LOC100272844, LOC100272866, LOC100272867, LOC100272879, LOC100272900, LOC100272909, LOC100272913, LOC100272979, LOC100273023, LOC100273049, LOC100273065, LOC100273108, LOC100273126, LOC100273134, LOC100273207, LOC100273262, LOC100273293, LOC100273297, LOC100273302, LOC100273311, LOC100273340, LOC100273383, LOC100273385, LOC100273420, LOC100273421, LOC100273428, LOC100273433, LOC100273469, LOC100273501, LOC100273544, LOC100273579, LOC100273589, LOC100273590, LOC100273635, LOC100273655, LOC100273659, LOC100273676, LOC100273724, LOC100273734, LOC100273769, LOC100273866, LOC100273905, LOC100273931, LOC100274012, LOC100274015, LOC100274017, LOC100274052, LOC100274106, LOC100274119, LOC100274124, LOC100274166, LOC100274185, LOC100274191, LOC100274212, LOC100274264, LOC100274265, LOC100274274, LOC100274288, LOC100274298, LOC100274311, LOC100274316, LOC100274341, LOC100274355, LOC100274356, LOC100274365, LOC100274370, LOC100274372, LOC100274380, LOC100274383, LOC100274398, LOC100274471, LOC100274492, LOC100274493, LOC100274497, LOC100274529, LOC100274571, LOC100274579, LOC100274580, LOC100274595, LOC100274597, LOC100274751, LOC100274974, LOC100275381, LOC100275494, LOC100275554, LOC100275708, LOC100275788, LOC100276383, LOC100276531, LOC100276585, LOC100276617, LOC100276821, LOC100276918, LOC100277120, LOC100277272, LOC100277925, LOC100277985, LOC100278153, LOC100278452, LOC100278846, LOC100279125, LOC100279195, LOC100279205, LOC100279249, LOC100279287, LOC100279319, LOC100279332, LOC100279417, LOC100279481, LOC100279491, LOC100279510, LOC100279512, LOC100279513, LOC100279549, LOC100279553, LOC100279570, LOC100279573, LOC100279574, LOC100279620, LOC100279628, LOC100279632, LOC100279789, LOC100279790, LOC100279795, LOC100279815, LOC100279817, LOC100279818, LOC100279820, LOC100279822, LOC100279839, LOC100279867, LOC100279871, LOC100279887, LOC100279888, LOC100279907, LOC100279930, LOC100279950, LOC100279953, LOC100279981, LOC100279999, LOC100280032, LOC100280060, LOC100280067, LOC100280079, LOC100280081, LOC100280136, LOC100280143, LOC100280155, LOC100280173, LOC100280189, LOC100280203, LOC100280241, LOC100280248, LOC100280298, LOC100280306, LOC100280321, LOC100280324, LOC100280335, LOC100280344, LOC100280367, LOC100280412, LOC100280420, LOC100280444, LOC100280499, LOC100280513, LOC100280570, LOC100280571, LOC100280590, LOC100280599, LOC100280611, LOC100280624, LOC100280638, LOC100280644, LOC100280696, LOC100280765, LOC100280779, LOC100280816, LOC100280823, LOC100280848, LOC100280912, LOC100280936, LOC100280958, LOC100281036, LOC100281042, LOC100281048, LOC100281068, LOC100281077, LOC100281186, LOC100281194, LOC100281196, LOC100281216, LOC100281245, LOC100281255, LOC100281269, LOC100281302, LOC100281305, LOC100281342, LOC100281352, LOC100281355, LOC100281365, LOC100281391, LOC100281411, LOC100281448, LOC100281505, LOC100281510, LOC100281532, LOC100281571, LOC100281591, LOC100281592, LOC100281660, LOC100281677, LOC100281695, LOC100281696, LOC100281699, LOC100281708, LOC100281739, LOC100281744, LOC100281761, LOC100281816, LOC100281831, LOC100281847, LOC100281895, LOC100281912, LOC100281927, LOC100281949, LOC100281987, LOC100282098, LOC100282128, LOC100282130, LOC100282150, LOC100282174, LOC100282194, LOC100282199, LOC100282201, LOC100282234, LOC100282236, LOC100282239, LOC100282283, LOC100282302, LOC100282324, LOC100282373, LOC100282453, LOC100282471, LOC100282482, LOC100282511, LOC100282559, LOC100282573, LOC100282614, LOC100282625, LOC100282632, LOC100282641, LOC100282652, LOC100282670, LOC100282677, LOC100282721, LOC100282744, LOC100282748, LOC100282753, LOC100282757, LOC100282760, LOC100282761, LOC100282774, LOC100282804, LOC100282823, LOC100282827, LOC100282834, LOC100282841, LOC100282845, LOC100282847, LOC100282861, LOC100282878, LOC100282886, LOC100282908, LOC100282941, LOC100282981, LOC100282992, LOC100283007, LOC100283015, LOC100283064, LOC100283131, LOC100283140, LOC100283164, LOC100283180, LOC100283192, LOC100283193, LOC100283215, LOC100283243, LOC100283257, LOC100283288, LOC100283301, LOC100283304, LOC100283312, LOC100283314, LOC100283320, LOC100283329, LOC100283351, LOC100283352, LOC100283367, LOC100283397, LOC100283443, LOC100283445, LOC100283449, LOC100283456, LOC100283478, LOC100283489, LOC100283503, LOC100283518, LOC100283552, LOC100283562, LOC100283566, LOC100283574, LOC100283587, LOC100283635, LOC100283672, LOC100283745, LOC100283818, LOC100283820, LOC100283846, LOC100283867, LOC100283891, LOC100283936, LOC100283945, LOC100283946, LOC100283991, LOC100284047, LOC100284052, LOC100284059, LOC100284077, LOC100284107, LOC100284124, LOC100284200, LOC100284259, LOC100284262, LOC100284268, LOC100284269, LOC100284286, LOC100284299, LOC100284359, LOC100284361, LOC100284383, LOC100284438, LOC100284457, LOC100284462, LOC100284479, LOC100284499, LOC100284535, LOC100284541, LOC100284557, LOC100284577, LOC100284607, LOC100284619, LOC100284703, LOC100284774, LOC100284775, LOC100284778, LOC100284794, LOC100284799, LOC100284826, LOC100284878, LOC100284885, LOC100284896, LOC100284902, LOC100284944, LOC100284953, LOC100284964, LOC100284978, LOC100285064, LOC100285088, LOC100285115, LOC100285136, LOC100285211, LOC100285214, LOC100285226, LOC100285295, LOC100285298, LOC100285485, LOC100285497, LOC100285505, LOC100285509, LOC100285549, LOC100285552, LOC100285568, LOC100285585, LOC100285594, LOC100285611, LOC100285632, LOC100285672, LOC100285687, LOC100285702, LOC100285744, LOC100285745, LOC100285746, LOC100285747, LOC100285748, LOC100285808, LOC100285822, LOC100285858, LOC100285860, LOC100285932, LOC100285936, LOC100285949, LOC100285977, LOC100285997, LOC100286018, LOC100286040, LOC100286064, LOC100286080, LOC100286148, LOC100286174, LOC100286189, LOC100286212, LOC100286223, LOC100286245, LOC100286258, LOC100286283, LOC100286299, LOC100286311, LOC100303816, LOC100303993, LOC100304074, LOC100304210, LOC100304277, LOC100304279, LOC100304315, LOC100304323, LOC100304324, LOC100304330, LOC100304373, LOC100381284, LOC100381459, LOC100381549, LOC100381624, LOC100381639, LOC100381655, LOC100381660, LOC100381773, LOC100381787, LOC100381801, LOC100381809, LOC100381820, LOC100381829, LOC100381846, LOC100381964, LOC100382209, LOC100382222, LOC100382268, LOC100382348, LOC100382364, LOC100382372, LOC100382378, LOC100382491, LOC100382594, LOC100382650, LOC100382805, LOC100382859, LOC100382863, LOC100382878, LOC100382888, LOC100383002, LOC100383025, LOC100383078, LOC100383088, LOC100383103, LOC100383168, LOC100383198, LOC100383200, LOC100383226, LOC100383292, LOC100383342, LOC100383359, LOC100383412, LOC100383470, LOC100383478, LOC100383479, LOC100383517, LOC100383547, LOC100383548, LOC100383550, LOC100383579, LOC100383623, LOC100383692, LOC100383693, LOC100383739, LOC100383776, LOC100383821, LOC100383847, LOC100384028, LOC100384036, LOC100384045, LOC100384063, LOC100384165, LOC100384215, LOC100384229, LOC100384328, LOC100384368, LOC100384514, LOC100384578, LOC100384690, LOC100384731, LOC100384769, LOC100384804, LOC100384855, LOC100501272, LOC100501354, LOC100501392, LOC100501482, LOC100501486, LOC100501518, LOC100501566, LOC100501678, LOC100501719, LOC100501865, LOC100502020, LOC100502028, LOC100502387, LOC100502393, LOC100502415, LOC100502421, LOC100502480, LOC101202696, LOC103625689, LOC103625743, LOC103625828, LOC103625889, LOC103625947, LOC103626043, LOC103626168, LOC103626390, LOC103626414, LOC103626518, LOC103626734, LOC103626993, LOC103626996, LOC103627131, LOC103627151, LOC103627258, LOC103627718, LOC103627780, LOC103628119, LOC103629163, LOC103629639, LOC103629700, LOC103629864, LOC103630082, LOC103630165, LOC103630348, LOC103630362, LOC103630430, LOC103630574, LOC103630689, LOC103630727, LOC103630917, LOC103631147, LOC103631243, LOC103631244, LOC103631673, LOC103631817, LOC103631860, LOC103631904, LOC103631913, LOC103632072, LOC103632470, LOC103632658, LOC103632856, LOC103633023, LOC103633092, LOC103633348, LOC103633350, LOC103633580, LOC103633593, LOC103633692, LOC103634358, LOC103634366, LOC103634374, LOC103634444, LOC103634490, LOC103634563, LOC103634623, LOC103634643, LOC103634695, LOC103634723, LOC103634736, LOC103634738, LOC103634803, LOC103634861, LOC103634926, LOC103635001, LOC103635008, LOC103635024, LOC103635655, LOC103635896, LOC103635987, LOC103636300, LOC103636411, LOC103636414, LOC103636435, LOC103636459, LOC103636491, LOC103636493, LOC103636496, LOC103636541, LOC103637109, LOC103637689, LOC103637735, LOC103637736, LOC103637824, LOC103637886, LOC103637942, LOC103637966, LOC103638021, LOC103638108, LOC103638125, LOC103638134, LOC103638409, LOC103638584, LOC103638597, LOC103638615, LOC103638892, LOC103639004, LOC103639134, LOC103639188, LOC103639221, LOC103639224, LOC103639249, LOC103639279, LOC103639316, LOC103639328, LOC103639352, LOC103639460, LOC103639558, LOC103640007, LOC103640265, LOC103640474, LOC103640666, LOC103640748, LOC103640759, LOC103640762, LOC103640823, LOC103641016, LOC103641255, LOC103641288, LOC103641445, LOC103641453, LOC103641723, LOC103642039, LOC103642166, LOC103642205, LOC103642270, LOC103642652, LOC103642738, LOC103642790, LOC103642846, LOC103643131, LOC103643134, LOC103643202, LOC103643291, LOC103643375, LOC103643458, LOC103643789, LOC103643865, LOC103643901, LOC103643992, LOC103643994, LOC103644011, LOC103644157, LOC103644181, LOC103644240, LOC103644282, LOC103644592, LOC103644908, LOC103645648, LOC103645841, LOC103645865, LOC103645944, LOC103645955, LOC103645978, LOC103646045, LOC103646156, LOC103646418, LOC103646666, LOC103646891, LOC103647023, LOC103647206, LOC103647319, LOC103647321, LOC103647411, LOC103647425, LOC103647433, LOC103647435, LOC103647484, LOC103647596, LOC103647599, LOC103647629, LOC103647830, LOC103647946, LOC103648116, LOC103648268, LOC103648441, LOC103649488, LOC103649501, LOC103649531, LOC103649549, LOC103649563, LOC103649574, LOC103649624, LOC103649679, LOC103649700, LOC103649726, LOC103649824, LOC103649954, LOC103650090, LOC103650140, LOC103650267, LOC103650434, LOC103650768, LOC103650849, LOC103651012, LOC103651075, LOC103651266, LOC103651446, LOC103651489, LOC103651689, LOC103651843, LOC103652265, LOC103652503, LOC103652794, LOC103652928, LOC103652945, LOC103653367, LOC103653478, LOC103653497, LOC103653609, LOC103653804, LOC103653932, LOC103653944, LOC103654087, LOC103654185, LOC103654219, LOC103654232, LOC103654258, LOC103654388, LOC103654389, LOC103654608, LOC103654691, LOC103654875, LOC103654924, LOC103654943, LOC103654959, LOC103654990, LOC103655034, LOC103655219, LOC103655755, LOC103655903, LOC103655990, LOC103656053, LOC107521951, LOC107522023, LOC109623449, LOC109939327, LOC109940164, LOC109942268, LOC109942375, LOC109942391, LOC109943022, LOC109943118, LOC109943123, LOC109943181, LOC109943525, LOC109943944, LOC109944584, LOC109946031, LOC118471935, LOC541614, LOC541648, LOC541694, LOC541800, LOC541833, LOC541854, LOC541855, LOC541868, LOC541901, LOC541902, LOC541942, LOC541944, LOC541946, LOC541947, LOC541959, LOC541978, LOC541983, LOC541986, LOC542072, LOC542093, LOC542094, LOC542139, LOC542144, LOC542145, LOC542159, LOC542194, LOC542198, LOC542199, LOC542215, LOC542222, LOC542224, LOC542232, LOC542258, LOC542261, LOC542285, LOC542286, LOC542290, LOC542291, LOC542324, LOC542358, LOC542376, LOC542379, LOC542400, LOC542407, LOC542438, LOC542480, LOC542481, LOC542499, LOC542540, LOC542543, LOC542592, LOC542618, LOC542697, LOC542698, LOC542702, LOC542708, LOC542717, LOC542721, LOC542733, LOC542737, LOC542739, LOC542766, LOC606430, LOC606463, LOC606722, LOC732715, LOC732743, LOC732776, LOC732780, LOC732784, LOC732803, LOC732804, LOC732816, LOC732821, LOC732842, LOC778431, MAX1b, MMT1, MURE, NAC61, NAR, NIT1, NNR1, OBF3.1, Orphan84, PER1, PHI1, PLS1, POD1, PP2C14, PSY1, PYL11, PYRD, RAD51B, RBCS, RELK2, SBE1, SH-1, SH2, SODA.4, SODCC.1, SODCC.2, SPS, SU1, SUS1, SXD1, Ss1, TMT, TPS1, TPS5, VP14, WRKY, WRKY103, WRKY104, WRKY111, WRKY124, WRKY64, WRKY97, ZIM28, ZIM32, ZIM34, Zm00001d000279, Zm00001d003744, Zm00001d003934, Zm00001d004646, Zm00001d004956, Zm00001d004978, Zm00001d005351, Zm00001d005664, Zm00001d005871, Zm00001d005949, Zm00001d006402, Zm00001d007536, Zm00001d007937, Zm00001d007973, Zm00001d008525, Zm00001d009520, Zm00001d010046, Zm00001d011720, Zm00001d012373, Zm00001d012674, Zm00001d012744, Zm00001d013140, Zm00001d013618, Zm00001d014844, Zm00001d016963, Zm00001d017434, Zm00001d018091, Zm00001d018468, Zm00001d018619, Zm00001d018701, Zm00001d018856, Zm00001d018936, Zm00001d019124, Zm00001d019568, Zm00001d020786, Zm00001d020953, Zm00001d021170, Zm00001d021413, Zm00001d021419, Zm00001d022021, Zm00001d023601, Zm00001d023616, Zm00001d024950, Zm00001d025358, Zm00001d025364, Zm00001d025723, Zm00001d028654, Zm00001d029015, Zm00001d029108, Zm00001d029111, Zm00001d029115, Zm00001d029176, Zm00001d029812, Zm00001d029958, Zm00001d029959, Zm00001d030685, Zm00001d031364, Zm00001d031379, Zm00001d031403, Zm00001d032387, Zm00001d033357, Zm00001d034385, Zm00001d034851, Zm00001d034944, Zm00001d035494, Zm00001d038121, Zm00001d038841, Zm00001d043628, Zm00001d045169, Zm00001d045462, Zm00001d046553, Zm00001d047317, Zm00001d047896, Zm00001d048433, Zm00001d049240, Zm00001d050134, Zm00001d050224, Zm00001d050955, Zm00001d051458, Zm00001d051634, Zm00001d051754, Zm00001d052364, Zm00001d052931, Zm00001d053781, Zm00001eb012670, Zm00001eb014680, Zm00001eb016250, Zm00001eb247650, Zm00001eb326900, Zm00001eb366490, Zm00001eb367580, Zm00001eb367640, Zm00001eb393150, aoc1, aoc2, asn1, asn3, bZIP52, d9, dull1, dxr, dxs1, gpc4, gpm925, gpt, gsh1, hppd, lox10, lox11, lox7, lox9, lw1, opr7, opr8, p5cr, pdc2, pdc3, rbcL, rbohC, rel2, rf2, shbp1, sodB, ts1, ub2, ub3, vdac1b, x34.2, x34.3, zSSIIb, zpu1
Oryza sativa Japonica Group genes: CPK13, CPK5, RBOHE, RBOHF